Regulon: evm_27.TU.AmTr_v1.0_scaffold00001.409 targets (part 11 of 15)
Species: Amborella trichopoda
Database: PlantRegMap
Method: promoter scan with the factor's binding motif, no further support

Genes with the motif in their promoter, continued:
evm_27.TU.AmTr_v1.0_scaffold00070.59, evm_27.TU.AmTr_v1.0_scaffold00070.62, evm_27.TU.AmTr_v1.0_scaffold00070.64, evm_27.TU.AmTr_v1.0_scaffold00070.65, evm_27.TU.AmTr_v1.0_scaffold00070.67, evm_27.TU.AmTr_v1.0_scaffold00070.69, evm_27.TU.AmTr_v1.0_scaffold00070.77, evm_27.TU.AmTr_v1.0_scaffold00070.80, evm_27.TU.AmTr_v1.0_scaffold00070.83, evm_27.TU.AmTr_v1.0_scaffold00070.84, evm_27.TU.AmTr_v1.0_scaffold00070.9, evm_27.TU.AmTr_v1.0_scaffold00070.90, evm_27.TU.AmTr_v1.0_scaffold00070.96, evm_27.TU.AmTr_v1.0_scaffold00070.97, evm_27.TU.AmTr_v1.0_scaffold00070.98, evm_27.TU.AmTr_v1.0_scaffold00071.10, evm_27.TU.AmTr_v1.0_scaffold00071.101, evm_27.TU.AmTr_v1.0_scaffold00071.106, evm_27.TU.AmTr_v1.0_scaffold00071.108, evm_27.TU.AmTr_v1.0_scaffold00071.110, evm_27.TU.AmTr_v1.0_scaffold00071.111, evm_27.TU.AmTr_v1.0_scaffold00071.122, evm_27.TU.AmTr_v1.0_scaffold00071.126, evm_27.TU.AmTr_v1.0_scaffold00071.127, evm_27.TU.AmTr_v1.0_scaffold00071.132,
evm_27.TU.AmTr_v1.0_scaffold00071.135, evm_27.TU.AmTr_v1.0_scaffold00071.137, evm_27.TU.AmTr_v1.0_scaffold00071.138, evm_27.TU.AmTr_v1.0_scaffold00071.14, evm_27.TU.AmTr_v1.0_scaffold00071.142, evm_27.TU.AmTr_v1.0_scaffold00071.143, evm_27.TU.AmTr_v1.0_scaffold00071.146, evm_27.TU.AmTr_v1.0_scaffold00071.147, evm_27.TU.AmTr_v1.0_scaffold00071.149, evm_27.TU.AmTr_v1.0_scaffold00071.15, evm_27.TU.AmTr_v1.0_scaffold00071.152, evm_27.TU.AmTr_v1.0_scaffold00071.156, evm_27.TU.AmTr_v1.0_scaffold00071.160, evm_27.TU.AmTr_v1.0_scaffold00071.161, evm_27.TU.AmTr_v1.0_scaffold00071.162, evm_27.TU.AmTr_v1.0_scaffold00071.165, evm_27.TU.AmTr_v1.0_scaffold00071.167, evm_27.TU.AmTr_v1.0_scaffold00071.169, evm_27.TU.AmTr_v1.0_scaffold00071.171, evm_27.TU.AmTr_v1.0_scaffold00071.176, evm_27.TU.AmTr_v1.0_scaffold00071.178, evm_27.TU.AmTr_v1.0_scaffold00071.181, evm_27.TU.AmTr_v1.0_scaffold00071.182, evm_27.TU.AmTr_v1.0_scaffold00071.186, evm_27.TU.AmTr_v1.0_scaffold00071.187,
evm_27.TU.AmTr_v1.0_scaffold00071.188, evm_27.TU.AmTr_v1.0_scaffold00071.19, evm_27.TU.AmTr_v1.0_scaffold00071.191, evm_27.TU.AmTr_v1.0_scaffold00071.193, evm_27.TU.AmTr_v1.0_scaffold00071.195, evm_27.TU.AmTr_v1.0_scaffold00071.197, evm_27.TU.AmTr_v1.0_scaffold00071.20, evm_27.TU.AmTr_v1.0_scaffold00071.200, evm_27.TU.AmTr_v1.0_scaffold00071.202, evm_27.TU.AmTr_v1.0_scaffold00071.203, evm_27.TU.AmTr_v1.0_scaffold00071.204, evm_27.TU.AmTr_v1.0_scaffold00071.206, evm_27.TU.AmTr_v1.0_scaffold00071.209, evm_27.TU.AmTr_v1.0_scaffold00071.213, evm_27.TU.AmTr_v1.0_scaffold00071.216, evm_27.TU.AmTr_v1.0_scaffold00071.218, evm_27.TU.AmTr_v1.0_scaffold00071.222, evm_27.TU.AmTr_v1.0_scaffold00071.223, evm_27.TU.AmTr_v1.0_scaffold00071.25, evm_27.TU.AmTr_v1.0_scaffold00071.29, evm_27.TU.AmTr_v1.0_scaffold00071.31, evm_27.TU.AmTr_v1.0_scaffold00071.33, evm_27.TU.AmTr_v1.0_scaffold00071.34, evm_27.TU.AmTr_v1.0_scaffold00071.36, evm_27.TU.AmTr_v1.0_scaffold00071.38,
evm_27.TU.AmTr_v1.0_scaffold00071.39, evm_27.TU.AmTr_v1.0_scaffold00071.40, evm_27.TU.AmTr_v1.0_scaffold00071.41, evm_27.TU.AmTr_v1.0_scaffold00071.42, evm_27.TU.AmTr_v1.0_scaffold00071.44, evm_27.TU.AmTr_v1.0_scaffold00071.49, evm_27.TU.AmTr_v1.0_scaffold00071.5, evm_27.TU.AmTr_v1.0_scaffold00071.55, evm_27.TU.AmTr_v1.0_scaffold00071.58, evm_27.TU.AmTr_v1.0_scaffold00071.59, evm_27.TU.AmTr_v1.0_scaffold00071.6, evm_27.TU.AmTr_v1.0_scaffold00071.60, evm_27.TU.AmTr_v1.0_scaffold00071.61, evm_27.TU.AmTr_v1.0_scaffold00071.62, evm_27.TU.AmTr_v1.0_scaffold00071.63, evm_27.TU.AmTr_v1.0_scaffold00071.64, evm_27.TU.AmTr_v1.0_scaffold00071.65, evm_27.TU.AmTr_v1.0_scaffold00071.66, evm_27.TU.AmTr_v1.0_scaffold00071.68, evm_27.TU.AmTr_v1.0_scaffold00071.7, evm_27.TU.AmTr_v1.0_scaffold00071.72, evm_27.TU.AmTr_v1.0_scaffold00071.73, evm_27.TU.AmTr_v1.0_scaffold00071.77, evm_27.TU.AmTr_v1.0_scaffold00071.79, evm_27.TU.AmTr_v1.0_scaffold00071.81,
evm_27.TU.AmTr_v1.0_scaffold00071.84, evm_27.TU.AmTr_v1.0_scaffold00071.86, evm_27.TU.AmTr_v1.0_scaffold00071.87, evm_27.TU.AmTr_v1.0_scaffold00071.88, evm_27.TU.AmTr_v1.0_scaffold00071.90, evm_27.TU.AmTr_v1.0_scaffold00071.91, evm_27.TU.AmTr_v1.0_scaffold00071.93, evm_27.TU.AmTr_v1.0_scaffold00071.96, evm_27.TU.AmTr_v1.0_scaffold00072.1, evm_27.TU.AmTr_v1.0_scaffold00072.101, evm_27.TU.AmTr_v1.0_scaffold00072.103, evm_27.TU.AmTr_v1.0_scaffold00072.105, evm_27.TU.AmTr_v1.0_scaffold00072.108, evm_27.TU.AmTr_v1.0_scaffold00072.111, evm_27.TU.AmTr_v1.0_scaffold00072.113, evm_27.TU.AmTr_v1.0_scaffold00072.116, evm_27.TU.AmTr_v1.0_scaffold00072.117, evm_27.TU.AmTr_v1.0_scaffold00072.119, evm_27.TU.AmTr_v1.0_scaffold00072.122, evm_27.TU.AmTr_v1.0_scaffold00072.124, evm_27.TU.AmTr_v1.0_scaffold00072.127, evm_27.TU.AmTr_v1.0_scaffold00072.128, evm_27.TU.AmTr_v1.0_scaffold00072.131, evm_27.TU.AmTr_v1.0_scaffold00072.133, evm_27.TU.AmTr_v1.0_scaffold00072.134,
evm_27.TU.AmTr_v1.0_scaffold00072.138, evm_27.TU.AmTr_v1.0_scaffold00072.14, evm_27.TU.AmTr_v1.0_scaffold00072.2, evm_27.TU.AmTr_v1.0_scaffold00072.20, evm_27.TU.AmTr_v1.0_scaffold00072.22, evm_27.TU.AmTr_v1.0_scaffold00072.26, evm_27.TU.AmTr_v1.0_scaffold00072.27, evm_27.TU.AmTr_v1.0_scaffold00072.29, evm_27.TU.AmTr_v1.0_scaffold00072.31, evm_27.TU.AmTr_v1.0_scaffold00072.38, evm_27.TU.AmTr_v1.0_scaffold00072.41, evm_27.TU.AmTr_v1.0_scaffold00072.42, evm_27.TU.AmTr_v1.0_scaffold00072.44, evm_27.TU.AmTr_v1.0_scaffold00072.45, evm_27.TU.AmTr_v1.0_scaffold00072.46, evm_27.TU.AmTr_v1.0_scaffold00072.49, evm_27.TU.AmTr_v1.0_scaffold00072.50, evm_27.TU.AmTr_v1.0_scaffold00072.52, evm_27.TU.AmTr_v1.0_scaffold00072.55, evm_27.TU.AmTr_v1.0_scaffold00072.57, evm_27.TU.AmTr_v1.0_scaffold00072.58, evm_27.TU.AmTr_v1.0_scaffold00072.59, evm_27.TU.AmTr_v1.0_scaffold00072.60, evm_27.TU.AmTr_v1.0_scaffold00072.62, evm_27.TU.AmTr_v1.0_scaffold00072.64,
evm_27.TU.AmTr_v1.0_scaffold00072.69, evm_27.TU.AmTr_v1.0_scaffold00072.7, evm_27.TU.AmTr_v1.0_scaffold00072.71, evm_27.TU.AmTr_v1.0_scaffold00072.72, evm_27.TU.AmTr_v1.0_scaffold00072.73, evm_27.TU.AmTr_v1.0_scaffold00072.76, evm_27.TU.AmTr_v1.0_scaffold00072.78, evm_27.TU.AmTr_v1.0_scaffold00072.8, evm_27.TU.AmTr_v1.0_scaffold00072.82, evm_27.TU.AmTr_v1.0_scaffold00072.83, evm_27.TU.AmTr_v1.0_scaffold00072.84, evm_27.TU.AmTr_v1.0_scaffold00072.85, evm_27.TU.AmTr_v1.0_scaffold00072.86, evm_27.TU.AmTr_v1.0_scaffold00072.89, evm_27.TU.AmTr_v1.0_scaffold00072.93, evm_27.TU.AmTr_v1.0_scaffold00072.94, evm_27.TU.AmTr_v1.0_scaffold00073.13, evm_27.TU.AmTr_v1.0_scaffold00073.18, evm_27.TU.AmTr_v1.0_scaffold00073.30, evm_27.TU.AmTr_v1.0_scaffold00073.34, evm_27.TU.AmTr_v1.0_scaffold00073.36, evm_27.TU.AmTr_v1.0_scaffold00073.37, evm_27.TU.AmTr_v1.0_scaffold00073.38, evm_27.TU.AmTr_v1.0_scaffold00073.39, evm_27.TU.AmTr_v1.0_scaffold00073.4,
evm_27.TU.AmTr_v1.0_scaffold00073.41, evm_27.TU.AmTr_v1.0_scaffold00073.44, evm_27.TU.AmTr_v1.0_scaffold00073.48, evm_27.TU.AmTr_v1.0_scaffold00073.49, evm_27.TU.AmTr_v1.0_scaffold00073.5, evm_27.TU.AmTr_v1.0_scaffold00073.57, evm_27.TU.AmTr_v1.0_scaffold00073.58, evm_27.TU.AmTr_v1.0_scaffold00073.62, evm_27.TU.AmTr_v1.0_scaffold00073.63, evm_27.TU.AmTr_v1.0_scaffold00073.64, evm_27.TU.AmTr_v1.0_scaffold00073.66, evm_27.TU.AmTr_v1.0_scaffold00073.7, evm_27.TU.AmTr_v1.0_scaffold00073.9, evm_27.TU.AmTr_v1.0_scaffold00074.10, evm_27.TU.AmTr_v1.0_scaffold00074.103, evm_27.TU.AmTr_v1.0_scaffold00074.104, evm_27.TU.AmTr_v1.0_scaffold00074.11, evm_27.TU.AmTr_v1.0_scaffold00074.112, evm_27.TU.AmTr_v1.0_scaffold00074.113, evm_27.TU.AmTr_v1.0_scaffold00074.12, evm_27.TU.AmTr_v1.0_scaffold00074.123, evm_27.TU.AmTr_v1.0_scaffold00074.125, evm_27.TU.AmTr_v1.0_scaffold00074.126, evm_27.TU.AmTr_v1.0_scaffold00074.130, evm_27.TU.AmTr_v1.0_scaffold00074.17,
evm_27.TU.AmTr_v1.0_scaffold00074.2, evm_27.TU.AmTr_v1.0_scaffold00074.20, evm_27.TU.AmTr_v1.0_scaffold00074.22, evm_27.TU.AmTr_v1.0_scaffold00074.23, evm_27.TU.AmTr_v1.0_scaffold00074.24, evm_27.TU.AmTr_v1.0_scaffold00074.27, evm_27.TU.AmTr_v1.0_scaffold00074.29, evm_27.TU.AmTr_v1.0_scaffold00074.31, evm_27.TU.AmTr_v1.0_scaffold00074.33, evm_27.TU.AmTr_v1.0_scaffold00074.35, evm_27.TU.AmTr_v1.0_scaffold00074.36, evm_27.TU.AmTr_v1.0_scaffold00074.38, evm_27.TU.AmTr_v1.0_scaffold00074.39, evm_27.TU.AmTr_v1.0_scaffold00074.40, evm_27.TU.AmTr_v1.0_scaffold00074.45, evm_27.TU.AmTr_v1.0_scaffold00074.48, evm_27.TU.AmTr_v1.0_scaffold00074.55, evm_27.TU.AmTr_v1.0_scaffold00074.57, evm_27.TU.AmTr_v1.0_scaffold00074.58, evm_27.TU.AmTr_v1.0_scaffold00074.59, evm_27.TU.AmTr_v1.0_scaffold00074.65, evm_27.TU.AmTr_v1.0_scaffold00074.66, evm_27.TU.AmTr_v1.0_scaffold00074.68, evm_27.TU.AmTr_v1.0_scaffold00074.69, evm_27.TU.AmTr_v1.0_scaffold00074.70,
evm_27.TU.AmTr_v1.0_scaffold00074.71, evm_27.TU.AmTr_v1.0_scaffold00074.74, evm_27.TU.AmTr_v1.0_scaffold00074.76, evm_27.TU.AmTr_v1.0_scaffold00074.77, evm_27.TU.AmTr_v1.0_scaffold00074.8, evm_27.TU.AmTr_v1.0_scaffold00074.93, evm_27.TU.AmTr_v1.0_scaffold00074.94, evm_27.TU.AmTr_v1.0_scaffold00074.97, evm_27.TU.AmTr_v1.0_scaffold00074.98, evm_27.TU.AmTr_v1.0_scaffold00075.1, evm_27.TU.AmTr_v1.0_scaffold00075.10, evm_27.TU.AmTr_v1.0_scaffold00075.11, evm_27.TU.AmTr_v1.0_scaffold00075.14, evm_27.TU.AmTr_v1.0_scaffold00075.17, evm_27.TU.AmTr_v1.0_scaffold00075.25, evm_27.TU.AmTr_v1.0_scaffold00075.27, evm_27.TU.AmTr_v1.0_scaffold00075.3, evm_27.TU.AmTr_v1.0_scaffold00075.32, evm_27.TU.AmTr_v1.0_scaffold00075.35, evm_27.TU.AmTr_v1.0_scaffold00075.36, evm_27.TU.AmTr_v1.0_scaffold00075.38, evm_27.TU.AmTr_v1.0_scaffold00075.39, evm_27.TU.AmTr_v1.0_scaffold00075.42, evm_27.TU.AmTr_v1.0_scaffold00075.43, evm_27.TU.AmTr_v1.0_scaffold00075.47,
evm_27.TU.AmTr_v1.0_scaffold00075.49, evm_27.TU.AmTr_v1.0_scaffold00075.52, evm_27.TU.AmTr_v1.0_scaffold00075.53, evm_27.TU.AmTr_v1.0_scaffold00075.56, evm_27.TU.AmTr_v1.0_scaffold00075.59, evm_27.TU.AmTr_v1.0_scaffold00075.69, evm_27.TU.AmTr_v1.0_scaffold00075.7, evm_27.TU.AmTr_v1.0_scaffold00075.8, evm_27.TU.AmTr_v1.0_scaffold00075.9, evm_27.TU.AmTr_v1.0_scaffold00076.1, evm_27.TU.AmTr_v1.0_scaffold00076.11, evm_27.TU.AmTr_v1.0_scaffold00076.15, evm_27.TU.AmTr_v1.0_scaffold00076.18, evm_27.TU.AmTr_v1.0_scaffold00076.22, evm_27.TU.AmTr_v1.0_scaffold00076.24, evm_27.TU.AmTr_v1.0_scaffold00076.25, evm_27.TU.AmTr_v1.0_scaffold00076.37, evm_27.TU.AmTr_v1.0_scaffold00076.41, evm_27.TU.AmTr_v1.0_scaffold00076.43, evm_27.TU.AmTr_v1.0_scaffold00076.44, evm_27.TU.AmTr_v1.0_scaffold00076.45, evm_27.TU.AmTr_v1.0_scaffold00076.49, evm_27.TU.AmTr_v1.0_scaffold00076.5, evm_27.TU.AmTr_v1.0_scaffold00076.50, evm_27.TU.AmTr_v1.0_scaffold00076.56,
evm_27.TU.AmTr_v1.0_scaffold00076.57, evm_27.TU.AmTr_v1.0_scaffold00076.63, evm_27.TU.AmTr_v1.0_scaffold00076.65, evm_27.TU.AmTr_v1.0_scaffold00076.7, evm_27.TU.AmTr_v1.0_scaffold00076.76, evm_27.TU.AmTr_v1.0_scaffold00076.77, evm_27.TU.AmTr_v1.0_scaffold00076.80, evm_27.TU.AmTr_v1.0_scaffold00076.83, evm_27.TU.AmTr_v1.0_scaffold00076.84, evm_27.TU.AmTr_v1.0_scaffold00076.85, evm_27.TU.AmTr_v1.0_scaffold00076.86, evm_27.TU.AmTr_v1.0_scaffold00077.1, evm_27.TU.AmTr_v1.0_scaffold00077.100, evm_27.TU.AmTr_v1.0_scaffold00077.103, evm_27.TU.AmTr_v1.0_scaffold00077.104, evm_27.TU.AmTr_v1.0_scaffold00077.105, evm_27.TU.AmTr_v1.0_scaffold00077.108, evm_27.TU.AmTr_v1.0_scaffold00077.11, evm_27.TU.AmTr_v1.0_scaffold00077.111, evm_27.TU.AmTr_v1.0_scaffold00077.112, evm_27.TU.AmTr_v1.0_scaffold00077.115, evm_27.TU.AmTr_v1.0_scaffold00077.116, evm_27.TU.AmTr_v1.0_scaffold00077.118, evm_27.TU.AmTr_v1.0_scaffold00077.119, evm_27.TU.AmTr_v1.0_scaffold00077.121,
evm_27.TU.AmTr_v1.0_scaffold00077.122, evm_27.TU.AmTr_v1.0_scaffold00077.123, evm_27.TU.AmTr_v1.0_scaffold00077.124, evm_27.TU.AmTr_v1.0_scaffold00077.129, evm_27.TU.AmTr_v1.0_scaffold00077.134, evm_27.TU.AmTr_v1.0_scaffold00077.136, evm_27.TU.AmTr_v1.0_scaffold00077.139, evm_27.TU.AmTr_v1.0_scaffold00077.14, evm_27.TU.AmTr_v1.0_scaffold00077.141, evm_27.TU.AmTr_v1.0_scaffold00077.142, evm_27.TU.AmTr_v1.0_scaffold00077.143, evm_27.TU.AmTr_v1.0_scaffold00077.144, evm_27.TU.AmTr_v1.0_scaffold00077.147, evm_27.TU.AmTr_v1.0_scaffold00077.148, evm_27.TU.AmTr_v1.0_scaffold00077.150, evm_27.TU.AmTr_v1.0_scaffold00077.151, evm_27.TU.AmTr_v1.0_scaffold00077.158, evm_27.TU.AmTr_v1.0_scaffold00077.159, evm_27.TU.AmTr_v1.0_scaffold00077.16, evm_27.TU.AmTr_v1.0_scaffold00077.161, evm_27.TU.AmTr_v1.0_scaffold00077.163, evm_27.TU.AmTr_v1.0_scaffold00077.164, evm_27.TU.AmTr_v1.0_scaffold00077.166, evm_27.TU.AmTr_v1.0_scaffold00077.167, evm_27.TU.AmTr_v1.0_scaffold00077.168,
evm_27.TU.AmTr_v1.0_scaffold00077.169, evm_27.TU.AmTr_v1.0_scaffold00077.17, evm_27.TU.AmTr_v1.0_scaffold00077.170, evm_27.TU.AmTr_v1.0_scaffold00077.171, evm_27.TU.AmTr_v1.0_scaffold00077.174, evm_27.TU.AmTr_v1.0_scaffold00077.176, evm_27.TU.AmTr_v1.0_scaffold00077.177, evm_27.TU.AmTr_v1.0_scaffold00077.179, evm_27.TU.AmTr_v1.0_scaffold00077.180, evm_27.TU.AmTr_v1.0_scaffold00077.181, evm_27.TU.AmTr_v1.0_scaffold00077.183, evm_27.TU.AmTr_v1.0_scaffold00077.184, evm_27.TU.AmTr_v1.0_scaffold00077.187, evm_27.TU.AmTr_v1.0_scaffold00077.189, evm_27.TU.AmTr_v1.0_scaffold00077.19, evm_27.TU.AmTr_v1.0_scaffold00077.191, evm_27.TU.AmTr_v1.0_scaffold00077.195, evm_27.TU.AmTr_v1.0_scaffold00077.198, evm_27.TU.AmTr_v1.0_scaffold00077.199, evm_27.TU.AmTr_v1.0_scaffold00077.20, evm_27.TU.AmTr_v1.0_scaffold00077.200, evm_27.TU.AmTr_v1.0_scaffold00077.201, evm_27.TU.AmTr_v1.0_scaffold00077.202, evm_27.TU.AmTr_v1.0_scaffold00077.205, evm_27.TU.AmTr_v1.0_scaffold00077.208,
evm_27.TU.AmTr_v1.0_scaffold00077.211, evm_27.TU.AmTr_v1.0_scaffold00077.214, evm_27.TU.AmTr_v1.0_scaffold00077.217, evm_27.TU.AmTr_v1.0_scaffold00077.219, evm_27.TU.AmTr_v1.0_scaffold00077.222, evm_27.TU.AmTr_v1.0_scaffold00077.223, evm_27.TU.AmTr_v1.0_scaffold00077.225, evm_27.TU.AmTr_v1.0_scaffold00077.226, evm_27.TU.AmTr_v1.0_scaffold00077.228, evm_27.TU.AmTr_v1.0_scaffold00077.229, evm_27.TU.AmTr_v1.0_scaffold00077.236, evm_27.TU.AmTr_v1.0_scaffold00077.237, evm_27.TU.AmTr_v1.0_scaffold00077.238, evm_27.TU.AmTr_v1.0_scaffold00077.24, evm_27.TU.AmTr_v1.0_scaffold00077.25, evm_27.TU.AmTr_v1.0_scaffold00077.26, evm_27.TU.AmTr_v1.0_scaffold00077.28, evm_27.TU.AmTr_v1.0_scaffold00077.31, evm_27.TU.AmTr_v1.0_scaffold00077.37, evm_27.TU.AmTr_v1.0_scaffold00077.39, evm_27.TU.AmTr_v1.0_scaffold00077.4, evm_27.TU.AmTr_v1.0_scaffold00077.40, evm_27.TU.AmTr_v1.0_scaffold00077.46, evm_27.TU.AmTr_v1.0_scaffold00077.49, evm_27.TU.AmTr_v1.0_scaffold00077.5,
evm_27.TU.AmTr_v1.0_scaffold00077.51, evm_27.TU.AmTr_v1.0_scaffold00077.52, evm_27.TU.AmTr_v1.0_scaffold00077.53, evm_27.TU.AmTr_v1.0_scaffold00077.55, evm_27.TU.AmTr_v1.0_scaffold00077.60, evm_27.TU.AmTr_v1.0_scaffold00077.61, evm_27.TU.AmTr_v1.0_scaffold00077.63, evm_27.TU.AmTr_v1.0_scaffold00077.66, evm_27.TU.AmTr_v1.0_scaffold00077.68, evm_27.TU.AmTr_v1.0_scaffold00077.69, evm_27.TU.AmTr_v1.0_scaffold00077.70, evm_27.TU.AmTr_v1.0_scaffold00077.71, evm_27.TU.AmTr_v1.0_scaffold00077.72, evm_27.TU.AmTr_v1.0_scaffold00077.75, evm_27.TU.AmTr_v1.0_scaffold00077.76, evm_27.TU.AmTr_v1.0_scaffold00077.79, evm_27.TU.AmTr_v1.0_scaffold00077.80, evm_27.TU.AmTr_v1.0_scaffold00077.87, evm_27.TU.AmTr_v1.0_scaffold00077.88, evm_27.TU.AmTr_v1.0_scaffold00077.89, evm_27.TU.AmTr_v1.0_scaffold00077.90, evm_27.TU.AmTr_v1.0_scaffold00077.91, evm_27.TU.AmTr_v1.0_scaffold00077.92, evm_27.TU.AmTr_v1.0_scaffold00077.93, evm_27.TU.AmTr_v1.0_scaffold00077.96,
evm_27.TU.AmTr_v1.0_scaffold00078.1, evm_27.TU.AmTr_v1.0_scaffold00078.10, evm_27.TU.AmTr_v1.0_scaffold00078.101, evm_27.TU.AmTr_v1.0_scaffold00078.104, evm_27.TU.AmTr_v1.0_scaffold00078.106, evm_27.TU.AmTr_v1.0_scaffold00078.112, evm_27.TU.AmTr_v1.0_scaffold00078.114, evm_27.TU.AmTr_v1.0_scaffold00078.115, evm_27.TU.AmTr_v1.0_scaffold00078.117, evm_27.TU.AmTr_v1.0_scaffold00078.119, evm_27.TU.AmTr_v1.0_scaffold00078.121, evm_27.TU.AmTr_v1.0_scaffold00078.122, evm_27.TU.AmTr_v1.0_scaffold00078.125, evm_27.TU.AmTr_v1.0_scaffold00078.126, evm_27.TU.AmTr_v1.0_scaffold00078.129, evm_27.TU.AmTr_v1.0_scaffold00078.132, evm_27.TU.AmTr_v1.0_scaffold00078.133, evm_27.TU.AmTr_v1.0_scaffold00078.135, evm_27.TU.AmTr_v1.0_scaffold00078.142, evm_27.TU.AmTr_v1.0_scaffold00078.143, evm_27.TU.AmTr_v1.0_scaffold00078.144, evm_27.TU.AmTr_v1.0_scaffold00078.145, evm_27.TU.AmTr_v1.0_scaffold00078.146, evm_27.TU.AmTr_v1.0_scaffold00078.150, evm_27.TU.AmTr_v1.0_scaffold00078.152,
evm_27.TU.AmTr_v1.0_scaffold00078.154, evm_27.TU.AmTr_v1.0_scaffold00078.155, evm_27.TU.AmTr_v1.0_scaffold00078.156, evm_27.TU.AmTr_v1.0_scaffold00078.157, evm_27.TU.AmTr_v1.0_scaffold00078.16, evm_27.TU.AmTr_v1.0_scaffold00078.161, evm_27.TU.AmTr_v1.0_scaffold00078.162, evm_27.TU.AmTr_v1.0_scaffold00078.166, evm_27.TU.AmTr_v1.0_scaffold00078.167, evm_27.TU.AmTr_v1.0_scaffold00078.168, evm_27.TU.AmTr_v1.0_scaffold00078.170, evm_27.TU.AmTr_v1.0_scaffold00078.171, evm_27.TU.AmTr_v1.0_scaffold00078.172, evm_27.TU.AmTr_v1.0_scaffold00078.177, evm_27.TU.AmTr_v1.0_scaffold00078.178, evm_27.TU.AmTr_v1.0_scaffold00078.179, evm_27.TU.AmTr_v1.0_scaffold00078.18, evm_27.TU.AmTr_v1.0_scaffold00078.180, evm_27.TU.AmTr_v1.0_scaffold00078.182, evm_27.TU.AmTr_v1.0_scaffold00078.19, evm_27.TU.AmTr_v1.0_scaffold00078.194, evm_27.TU.AmTr_v1.0_scaffold00078.197, evm_27.TU.AmTr_v1.0_scaffold00078.198, evm_27.TU.AmTr_v1.0_scaffold00078.20, evm_27.TU.AmTr_v1.0_scaffold00078.200,
evm_27.TU.AmTr_v1.0_scaffold00078.201, evm_27.TU.AmTr_v1.0_scaffold00078.204, evm_27.TU.AmTr_v1.0_scaffold00078.208, evm_27.TU.AmTr_v1.0_scaffold00078.21, evm_27.TU.AmTr_v1.0_scaffold00078.3, evm_27.TU.AmTr_v1.0_scaffold00078.30, evm_27.TU.AmTr_v1.0_scaffold00078.33, evm_27.TU.AmTr_v1.0_scaffold00078.37, evm_27.TU.AmTr_v1.0_scaffold00078.38, evm_27.TU.AmTr_v1.0_scaffold00078.39, evm_27.TU.AmTr_v1.0_scaffold00078.4, evm_27.TU.AmTr_v1.0_scaffold00078.49, evm_27.TU.AmTr_v1.0_scaffold00078.5, evm_27.TU.AmTr_v1.0_scaffold00078.50, evm_27.TU.AmTr_v1.0_scaffold00078.51, evm_27.TU.AmTr_v1.0_scaffold00078.52, evm_27.TU.AmTr_v1.0_scaffold00078.53, evm_27.TU.AmTr_v1.0_scaffold00078.54, evm_27.TU.AmTr_v1.0_scaffold00078.55, evm_27.TU.AmTr_v1.0_scaffold00078.56, evm_27.TU.AmTr_v1.0_scaffold00078.58, evm_27.TU.AmTr_v1.0_scaffold00078.6, evm_27.TU.AmTr_v1.0_scaffold00078.60, evm_27.TU.AmTr_v1.0_scaffold00078.61, evm_27.TU.AmTr_v1.0_scaffold00078.63,
evm_27.TU.AmTr_v1.0_scaffold00078.65, evm_27.TU.AmTr_v1.0_scaffold00078.67, evm_27.TU.AmTr_v1.0_scaffold00078.71, evm_27.TU.AmTr_v1.0_scaffold00078.72, evm_27.TU.AmTr_v1.0_scaffold00078.73, evm_27.TU.AmTr_v1.0_scaffold00078.75, evm_27.TU.AmTr_v1.0_scaffold00078.77, evm_27.TU.AmTr_v1.0_scaffold00078.78, evm_27.TU.AmTr_v1.0_scaffold00078.8, evm_27.TU.AmTr_v1.0_scaffold00078.80, evm_27.TU.AmTr_v1.0_scaffold00078.85, evm_27.TU.AmTr_v1.0_scaffold00078.88, evm_27.TU.AmTr_v1.0_scaffold00078.89, evm_27.TU.AmTr_v1.0_scaffold00078.9, evm_27.TU.AmTr_v1.0_scaffold00078.92, evm_27.TU.AmTr_v1.0_scaffold00078.93, evm_27.TU.AmTr_v1.0_scaffold00078.94, evm_27.TU.AmTr_v1.0_scaffold00078.96, evm_27.TU.AmTr_v1.0_scaffold00078.97, evm_27.TU.AmTr_v1.0_scaffold00079.10, evm_27.TU.AmTr_v1.0_scaffold00079.101, evm_27.TU.AmTr_v1.0_scaffold00079.102, evm_27.TU.AmTr_v1.0_scaffold00079.103, evm_27.TU.AmTr_v1.0_scaffold00079.105, evm_27.TU.AmTr_v1.0_scaffold00079.107,
evm_27.TU.AmTr_v1.0_scaffold00079.108, evm_27.TU.AmTr_v1.0_scaffold00079.11, evm_27.TU.AmTr_v1.0_scaffold00079.111, evm_27.TU.AmTr_v1.0_scaffold00079.112, evm_27.TU.AmTr_v1.0_scaffold00079.116, evm_27.TU.AmTr_v1.0_scaffold00079.121, evm_27.TU.AmTr_v1.0_scaffold00079.122, evm_27.TU.AmTr_v1.0_scaffold00079.125, evm_27.TU.AmTr_v1.0_scaffold00079.127, evm_27.TU.AmTr_v1.0_scaffold00079.128, evm_27.TU.AmTr_v1.0_scaffold00079.14, evm_27.TU.AmTr_v1.0_scaffold00079.16, evm_27.TU.AmTr_v1.0_scaffold00079.17, evm_27.TU.AmTr_v1.0_scaffold00079.19, evm_27.TU.AmTr_v1.0_scaffold00079.22, evm_27.TU.AmTr_v1.0_scaffold00079.23, evm_27.TU.AmTr_v1.0_scaffold00079.26, evm_27.TU.AmTr_v1.0_scaffold00079.27, evm_27.TU.AmTr_v1.0_scaffold00079.30, evm_27.TU.AmTr_v1.0_scaffold00079.32, evm_27.TU.AmTr_v1.0_scaffold00079.34, evm_27.TU.AmTr_v1.0_scaffold00079.36, evm_27.TU.AmTr_v1.0_scaffold00079.37, evm_27.TU.AmTr_v1.0_scaffold00079.40, evm_27.TU.AmTr_v1.0_scaffold00079.44,
evm_27.TU.AmTr_v1.0_scaffold00079.48, evm_27.TU.AmTr_v1.0_scaffold00079.49, evm_27.TU.AmTr_v1.0_scaffold00079.5, evm_27.TU.AmTr_v1.0_scaffold00079.52, evm_27.TU.AmTr_v1.0_scaffold00079.6, evm_27.TU.AmTr_v1.0_scaffold00079.61, evm_27.TU.AmTr_v1.0_scaffold00079.64, evm_27.TU.AmTr_v1.0_scaffold00079.65, evm_27.TU.AmTr_v1.0_scaffold00079.69, evm_27.TU.AmTr_v1.0_scaffold00079.7, evm_27.TU.AmTr_v1.0_scaffold00079.72, evm_27.TU.AmTr_v1.0_scaffold00079.73, evm_27.TU.AmTr_v1.0_scaffold00079.74, evm_27.TU.AmTr_v1.0_scaffold00079.75, evm_27.TU.AmTr_v1.0_scaffold00079.76, evm_27.TU.AmTr_v1.0_scaffold00079.81, evm_27.TU.AmTr_v1.0_scaffold00079.82, evm_27.TU.AmTr_v1.0_scaffold00079.83, evm_27.TU.AmTr_v1.0_scaffold00079.88, evm_27.TU.AmTr_v1.0_scaffold00079.89, evm_27.TU.AmTr_v1.0_scaffold00079.9, evm_27.TU.AmTr_v1.0_scaffold00079.96, evm_27.TU.AmTr_v1.0_scaffold00079.99, evm_27.TU.AmTr_v1.0_scaffold00080.10, evm_27.TU.AmTr_v1.0_scaffold00080.11,
evm_27.TU.AmTr_v1.0_scaffold00080.12, evm_27.TU.AmTr_v1.0_scaffold00080.14, evm_27.TU.AmTr_v1.0_scaffold00080.16, evm_27.TU.AmTr_v1.0_scaffold00080.2, evm_27.TU.AmTr_v1.0_scaffold00080.24, evm_27.TU.AmTr_v1.0_scaffold00080.26, evm_27.TU.AmTr_v1.0_scaffold00080.28, evm_27.TU.AmTr_v1.0_scaffold00080.3, evm_27.TU.AmTr_v1.0_scaffold00080.30, evm_27.TU.AmTr_v1.0_scaffold00080.32, evm_27.TU.AmTr_v1.0_scaffold00080.33, evm_27.TU.AmTr_v1.0_scaffold00080.34, evm_27.TU.AmTr_v1.0_scaffold00080.35, evm_27.TU.AmTr_v1.0_scaffold00080.36, evm_27.TU.AmTr_v1.0_scaffold00080.37, evm_27.TU.AmTr_v1.0_scaffold00080.44, evm_27.TU.AmTr_v1.0_scaffold00080.46, evm_27.TU.AmTr_v1.0_scaffold00080.48, evm_27.TU.AmTr_v1.0_scaffold00080.49, evm_27.TU.AmTr_v1.0_scaffold00080.5, evm_27.TU.AmTr_v1.0_scaffold00080.52, evm_27.TU.AmTr_v1.0_scaffold00080.53, evm_27.TU.AmTr_v1.0_scaffold00080.55, evm_27.TU.AmTr_v1.0_scaffold00080.56, evm_27.TU.AmTr_v1.0_scaffold00080.58,
evm_27.TU.AmTr_v1.0_scaffold00080.59, evm_27.TU.AmTr_v1.0_scaffold00080.60, evm_27.TU.AmTr_v1.0_scaffold00080.61, evm_27.TU.AmTr_v1.0_scaffold00080.62, evm_27.TU.AmTr_v1.0_scaffold00080.63, evm_27.TU.AmTr_v1.0_scaffold00080.65, evm_27.TU.AmTr_v1.0_scaffold00080.67, evm_27.TU.AmTr_v1.0_scaffold00080.69, evm_27.TU.AmTr_v1.0_scaffold00080.7, evm_27.TU.AmTr_v1.0_scaffold00080.71, evm_27.TU.AmTr_v1.0_scaffold00080.79, evm_27.TU.AmTr_v1.0_scaffold00080.82, evm_27.TU.AmTr_v1.0_scaffold00080.84, evm_27.TU.AmTr_v1.0_scaffold00080.9, evm_27.TU.AmTr_v1.0_scaffold00080.90, evm_27.TU.AmTr_v1.0_scaffold00080.92, evm_27.TU.AmTr_v1.0_scaffold00080.93, evm_27.TU.AmTr_v1.0_scaffold00080.96, evm_27.TU.AmTr_v1.0_scaffold00080.98, evm_27.TU.AmTr_v1.0_scaffold00081.13, evm_27.TU.AmTr_v1.0_scaffold00081.14, evm_27.TU.AmTr_v1.0_scaffold00081.16, evm_27.TU.AmTr_v1.0_scaffold00081.19, evm_27.TU.AmTr_v1.0_scaffold00081.2, evm_27.TU.AmTr_v1.0_scaffold00081.20,
evm_27.TU.AmTr_v1.0_scaffold00081.21, evm_27.TU.AmTr_v1.0_scaffold00081.23, evm_27.TU.AmTr_v1.0_scaffold00081.24, evm_27.TU.AmTr_v1.0_scaffold00081.25, evm_27.TU.AmTr_v1.0_scaffold00081.29, evm_27.TU.AmTr_v1.0_scaffold00081.3, evm_27.TU.AmTr_v1.0_scaffold00081.30, evm_27.TU.AmTr_v1.0_scaffold00081.32, evm_27.TU.AmTr_v1.0_scaffold00081.33, evm_27.TU.AmTr_v1.0_scaffold00081.38, evm_27.TU.AmTr_v1.0_scaffold00081.39, evm_27.TU.AmTr_v1.0_scaffold00081.41, evm_27.TU.AmTr_v1.0_scaffold00081.42, evm_27.TU.AmTr_v1.0_scaffold00081.43, evm_27.TU.AmTr_v1.0_scaffold00081.46, evm_27.TU.AmTr_v1.0_scaffold00081.47, evm_27.TU.AmTr_v1.0_scaffold00081.48, evm_27.TU.AmTr_v1.0_scaffold00081.56, evm_27.TU.AmTr_v1.0_scaffold00081.6, evm_27.TU.AmTr_v1.0_scaffold00081.61, evm_27.TU.AmTr_v1.0_scaffold00081.65, evm_27.TU.AmTr_v1.0_scaffold00081.66, evm_27.TU.AmTr_v1.0_scaffold00081.68, evm_27.TU.AmTr_v1.0_scaffold00081.69, evm_27.TU.AmTr_v1.0_scaffold00081.70,
evm_27.TU.AmTr_v1.0_scaffold00081.74, evm_27.TU.AmTr_v1.0_scaffold00081.76, evm_27.TU.AmTr_v1.0_scaffold00081.78, evm_27.TU.AmTr_v1.0_scaffold00081.79, evm_27.TU.AmTr_v1.0_scaffold00081.8, evm_27.TU.AmTr_v1.0_scaffold00081.81, evm_27.TU.AmTr_v1.0_scaffold00082.11, evm_27.TU.AmTr_v1.0_scaffold00082.17, evm_27.TU.AmTr_v1.0_scaffold00082.18, evm_27.TU.AmTr_v1.0_scaffold00082.19, evm_27.TU.AmTr_v1.0_scaffold00082.2, evm_27.TU.AmTr_v1.0_scaffold00082.21, evm_27.TU.AmTr_v1.0_scaffold00082.22, evm_27.TU.AmTr_v1.0_scaffold00082.24, evm_27.TU.AmTr_v1.0_scaffold00082.26, evm_27.TU.AmTr_v1.0_scaffold00082.29, evm_27.TU.AmTr_v1.0_scaffold00082.30, evm_27.TU.AmTr_v1.0_scaffold00082.32, evm_27.TU.AmTr_v1.0_scaffold00082.36, evm_27.TU.AmTr_v1.0_scaffold00082.37, evm_27.TU.AmTr_v1.0_scaffold00082.38, evm_27.TU.AmTr_v1.0_scaffold00082.43, evm_27.TU.AmTr_v1.0_scaffold00082.5, evm_27.TU.AmTr_v1.0_scaffold00082.6, evm_27.TU.AmTr_v1.0_scaffold00082.7,
evm_27.TU.AmTr_v1.0_scaffold00083.12, evm_27.TU.AmTr_v1.0_scaffold00083.13, evm_27.TU.AmTr_v1.0_scaffold00083.19, evm_27.TU.AmTr_v1.0_scaffold00083.2, evm_27.TU.AmTr_v1.0_scaffold00083.21, evm_27.TU.AmTr_v1.0_scaffold00083.24, evm_27.TU.AmTr_v1.0_scaffold00083.25, evm_27.TU.AmTr_v1.0_scaffold00083.28, evm_27.TU.AmTr_v1.0_scaffold00083.29, evm_27.TU.AmTr_v1.0_scaffold00083.30, evm_27.TU.AmTr_v1.0_scaffold00083.31, evm_27.TU.AmTr_v1.0_scaffold00083.34, evm_27.TU.AmTr_v1.0_scaffold00083.36, evm_27.TU.AmTr_v1.0_scaffold00083.37, evm_27.TU.AmTr_v1.0_scaffold00083.39, evm_27.TU.AmTr_v1.0_scaffold00083.44, evm_27.TU.AmTr_v1.0_scaffold00083.47, evm_27.TU.AmTr_v1.0_scaffold00083.49, evm_27.TU.AmTr_v1.0_scaffold00083.53, evm_27.TU.AmTr_v1.0_scaffold00083.56, evm_27.TU.AmTr_v1.0_scaffold00083.6, evm_27.TU.AmTr_v1.0_scaffold00083.7, evm_27.TU.AmTr_v1.0_scaffold00084.1, evm_27.TU.AmTr_v1.0_scaffold00084.10, evm_27.TU.AmTr_v1.0_scaffold00084.14,
evm_27.TU.AmTr_v1.0_scaffold00084.16, evm_27.TU.AmTr_v1.0_scaffold00084.2, evm_27.TU.AmTr_v1.0_scaffold00084.24, evm_27.TU.AmTr_v1.0_scaffold00084.27, evm_27.TU.AmTr_v1.0_scaffold00084.28, evm_27.TU.AmTr_v1.0_scaffold00084.29, evm_27.TU.AmTr_v1.0_scaffold00084.3, evm_27.TU.AmTr_v1.0_scaffold00084.31, evm_27.TU.AmTr_v1.0_scaffold00084.41, evm_27.TU.AmTr_v1.0_scaffold00084.42, evm_27.TU.AmTr_v1.0_scaffold00084.50, evm_27.TU.AmTr_v1.0_scaffold00085.1, evm_27.TU.AmTr_v1.0_scaffold00085.103, evm_27.TU.AmTr_v1.0_scaffold00085.108, evm_27.TU.AmTr_v1.0_scaffold00085.110, evm_27.TU.AmTr_v1.0_scaffold00085.111, evm_27.TU.AmTr_v1.0_scaffold00085.112, evm_27.TU.AmTr_v1.0_scaffold00085.13, evm_27.TU.AmTr_v1.0_scaffold00085.14, evm_27.TU.AmTr_v1.0_scaffold00085.15, evm_27.TU.AmTr_v1.0_scaffold00085.20, evm_27.TU.AmTr_v1.0_scaffold00085.23, evm_27.TU.AmTr_v1.0_scaffold00085.27, evm_27.TU.AmTr_v1.0_scaffold00085.29, evm_27.TU.AmTr_v1.0_scaffold00085.30,
evm_27.TU.AmTr_v1.0_scaffold00085.4, evm_27.TU.AmTr_v1.0_scaffold00085.40, evm_27.TU.AmTr_v1.0_scaffold00085.41, evm_27.TU.AmTr_v1.0_scaffold00085.42, evm_27.TU.AmTr_v1.0_scaffold00085.45, evm_27.TU.AmTr_v1.0_scaffold00085.56, evm_27.TU.AmTr_v1.0_scaffold00085.6, evm_27.TU.AmTr_v1.0_scaffold00085.60, evm_27.TU.AmTr_v1.0_scaffold00085.62, evm_27.TU.AmTr_v1.0_scaffold00085.64, evm_27.TU.AmTr_v1.0_scaffold00085.66, evm_27.TU.AmTr_v1.0_scaffold00085.68, evm_27.TU.AmTr_v1.0_scaffold00085.69, evm_27.TU.AmTr_v1.0_scaffold00085.71, evm_27.TU.AmTr_v1.0_scaffold00085.72, evm_27.TU.AmTr_v1.0_scaffold00085.73, evm_27.TU.AmTr_v1.0_scaffold00085.81, evm_27.TU.AmTr_v1.0_scaffold00085.84, evm_27.TU.AmTr_v1.0_scaffold00085.86, evm_27.TU.AmTr_v1.0_scaffold00085.92, evm_27.TU.AmTr_v1.0_scaffold00085.94, evm_27.TU.AmTr_v1.0_scaffold00085.96, evm_27.TU.AmTr_v1.0_scaffold00085.97, evm_27.TU.AmTr_v1.0_scaffold00085.98, evm_27.TU.AmTr_v1.0_scaffold00086.10,
evm_27.TU.AmTr_v1.0_scaffold00086.100, evm_27.TU.AmTr_v1.0_scaffold00086.103, evm_27.TU.AmTr_v1.0_scaffold00086.105, evm_27.TU.AmTr_v1.0_scaffold00086.107, evm_27.TU.AmTr_v1.0_scaffold00086.108, evm_27.TU.AmTr_v1.0_scaffold00086.110, evm_27.TU.AmTr_v1.0_scaffold00086.115, evm_27.TU.AmTr_v1.0_scaffold00086.116, evm_27.TU.AmTr_v1.0_scaffold00086.117, evm_27.TU.AmTr_v1.0_scaffold00086.119, evm_27.TU.AmTr_v1.0_scaffold00086.13, evm_27.TU.AmTr_v1.0_scaffold00086.18, evm_27.TU.AmTr_v1.0_scaffold00086.20, evm_27.TU.AmTr_v1.0_scaffold00086.21, evm_27.TU.AmTr_v1.0_scaffold00086.29, evm_27.TU.AmTr_v1.0_scaffold00086.3, evm_27.TU.AmTr_v1.0_scaffold00086.30, evm_27.TU.AmTr_v1.0_scaffold00086.32, evm_27.TU.AmTr_v1.0_scaffold00086.35, evm_27.TU.AmTr_v1.0_scaffold00086.36, evm_27.TU.AmTr_v1.0_scaffold00086.4, evm_27.TU.AmTr_v1.0_scaffold00086.45, evm_27.TU.AmTr_v1.0_scaffold00086.49, evm_27.TU.AmTr_v1.0_scaffold00086.50, evm_27.TU.AmTr_v1.0_scaffold00086.51,
evm_27.TU.AmTr_v1.0_scaffold00086.56, evm_27.TU.AmTr_v1.0_scaffold00086.6, evm_27.TU.AmTr_v1.0_scaffold00086.61, evm_27.TU.AmTr_v1.0_scaffold00086.63, evm_27.TU.AmTr_v1.0_scaffold00086.65, evm_27.TU.AmTr_v1.0_scaffold00086.66, evm_27.TU.AmTr_v1.0_scaffold00086.68, evm_27.TU.AmTr_v1.0_scaffold00086.70, evm_27.TU.AmTr_v1.0_scaffold00086.71, evm_27.TU.AmTr_v1.0_scaffold00086.72, evm_27.TU.AmTr_v1.0_scaffold00086.88, evm_27.TU.AmTr_v1.0_scaffold00086.89, evm_27.TU.AmTr_v1.0_scaffold00086.91, evm_27.TU.AmTr_v1.0_scaffold00086.92, evm_27.TU.AmTr_v1.0_scaffold00086.96, evm_27.TU.AmTr_v1.0_scaffold00086.97, evm_27.TU.AmTr_v1.0_scaffold00086.98, evm_27.TU.AmTr_v1.0_scaffold00086.99, evm_27.TU.AmTr_v1.0_scaffold00087.16, evm_27.TU.AmTr_v1.0_scaffold00087.19, evm_27.TU.AmTr_v1.0_scaffold00087.20, evm_27.TU.AmTr_v1.0_scaffold00087.25, evm_27.TU.AmTr_v1.0_scaffold00087.26, evm_27.TU.AmTr_v1.0_scaffold00087.27, evm_27.TU.AmTr_v1.0_scaffold00087.28,
evm_27.TU.AmTr_v1.0_scaffold00087.29, evm_27.TU.AmTr_v1.0_scaffold00087.3, evm_27.TU.AmTr_v1.0_scaffold00087.30, evm_27.TU.AmTr_v1.0_scaffold00087.31, evm_27.TU.AmTr_v1.0_scaffold00087.33, evm_27.TU.AmTr_v1.0_scaffold00087.38, evm_27.TU.AmTr_v1.0_scaffold00087.39, evm_27.TU.AmTr_v1.0_scaffold00087.40, evm_27.TU.AmTr_v1.0_scaffold00087.44, evm_27.TU.AmTr_v1.0_scaffold00087.45, evm_27.TU.AmTr_v1.0_scaffold00087.47, evm_27.TU.AmTr_v1.0_scaffold00087.48, evm_27.TU.AmTr_v1.0_scaffold00087.52, evm_27.TU.AmTr_v1.0_scaffold00087.53, evm_27.TU.AmTr_v1.0_scaffold00087.54, evm_27.TU.AmTr_v1.0_scaffold00087.7, evm_27.TU.AmTr_v1.0_scaffold00087.9, evm_27.TU.AmTr_v1.0_scaffold00088.100, evm_27.TU.AmTr_v1.0_scaffold00088.102, evm_27.TU.AmTr_v1.0_scaffold00088.105, evm_27.TU.AmTr_v1.0_scaffold00088.106, evm_27.TU.AmTr_v1.0_scaffold00088.107, evm_27.TU.AmTr_v1.0_scaffold00088.108, evm_27.TU.AmTr_v1.0_scaffold00088.109, evm_27.TU.AmTr_v1.0_scaffold00088.110
